Menaquinone biosynthesis in Nyctibius bracteatus

Class: Quinol/quinone metabolism. Proteins placed by automatic annotation (unreviewed entries).

Member: 4-hydroxybenzoate polyprenyltransferase (EC 2.5.1.39). Genes: Ubiad1 (NYCBRA_R13398, A0A7K8SNM6)
  menadiol + (2E,6E,10E)-geranylgeranyl diphosphate = menaquinol-4 + diphosphate [RHEA:74083]
  all-trans-decaprenyl diphosphate + 4-hydroxybenzoate = 4-hydroxy-3-(all-trans-decaprenyl)benzoate + diphosphate [RHEA:44564]
